One subsystem of 131111.13 (emmamglass/Bacterial_Pathogens_GENRE_Database), a genome-scale metabolic model of Schaalia turicensis: 21 reactions and 22 genes.
The model file names no subsystems; reactions are grouped by the subsystem or pathway that their identifiers have in BiGG, VMH, KEGG or MetaCyc, so a group may be only a fragment of its pathway.
The model names genes by KEGG entries, such as soo:FBF35_09675. These are probably homologs, not this organism's own genes.

reaction | equation | compartment | EC | gene rule | PMID
Aspartate Kinase | ATP + L-Aspartate ⇌ 4-Phospho-L-aspartate + ADP | cytosol | 2.7.2.4 | soo:FBF35_09675 | -
Aspartate-Semialdehyde Dehydrogenase | NADPH + H+ + 4-Phospho-L-aspartate ⇌ L-Aspartate4-semialdehyde + NADP + Phosphate | cytosol | 1.2.1.11 | kci:CKCE_0405 or soo:FBF35_09670 | -
Homoserine Dehydrogenase | L-Homoserine + NAD ⇌ NADH + H+ + L-Aspartate4-semialdehyde | cytosol | 1.1.1.3 | soo:FBF35_04090 | -
Homoserine Dehydrogenase | NADP + L-Homoserine ⇌ NADPH + H+ + L-Aspartate4-semialdehyde | cytosol | 1.1.1.3 | soo:FBF35_04090 | -
L-2,4-diaminobutyrate:2-oxoglutarate 4-aminotransferase | L-Glutamate + L-Aspartate4-semialdehyde ⇌ L-2,4-Diaminobutyrate + 2-Oxoglutarate | cytosol | 2.6.1.-, 2.6.1.76 | thk:CCZ27_04215 | -
3Php Transaminase | 2-Oxoglutarate + phosphoserine ⇌ L-Glutamate + 3-Phosphonooxypyruvate | cytosol | 2.6.1.52 | soo:FBF35_08915 | -
Phosphoglycerate Dehydrogenase | NAD + 3-Phosphoglycerate ⇌ 3-Phosphonooxypyruvate + NADH + H+ | cytosol | 1.1.1.95 | soo:FBF35_06615 | -
R09800 | Ectoine + H2O ⇌ (2S)-2-acetamido-4-aminobutanoate | cytosol | 3.5.4.44 | htq:FRZ44_08400 | -
S-Aminomethyldihydrolipoylprotein:(6S)-Tetrahydrofolate Aminomethyltransferase (Ammonia-Forming) | S-Aminomethyldihydrolipoylprotein + Tetrahydrofolate ⇌ Dihydrolipolprotein + NH3 + 5-10-Methylenetetrahydrofolate | cytosol | 2.1.2.10 | hgi:ABY42_01815 | -
5,10-Methylenetetrahydrofolate:glycine hydroxymethyltransferase | Tetrahydrofolate + L-Serine ⇌ 5-10-Methylenetetrahydrofolate + H2O + Glycine | cytosol | 2.1.2.1 | fnc:HMPREF0946_01282 or soo:FBF35_08185 | -
Rxn0-5234.M.Chlamyexp.L-Allo-Threonine | L-Allothreonine ⇌ Glycine + Acetaldehyde | cytosol | 4.1.2.48, 4.1.2.49, 4.1.2.5 | cvt:B843_00365 | -
Threonine Aldolase | L-Threonine ⇌ Glycine + Acetaldehyde | cytosol | 4.1.2.5 | cvt:B843_00365 | -
dihydrolipoylprotein:NAD+ oxidoreductase | NAD + Dihydrolipolprotein ⇌ Lipoylprotein + NADH + H+ | cytosol | 1.8.1.4 | soo:FBF35_02260 or soo:FBF35_05065 | -
L-O-Phosphoserine phosphohydrolase | phosphoserine + H2O → Phosphate + L-Serine | cytosol | 3.1.3.3 | amy:ADJ76_02660 | -
Tryptophan Synthase | L-Serine + Indoleglycerol phosphate ⇌ H2O + L-Tryptophan + Glyceraldehyde3-phosphate | cytosol | 4.2.1.20 | soo:FBF35_05635 or soo:FBF35_05640 | -
L-Serine Ammonia-Lyase | L-Serine → NH3 + Pyruvate | cytosol | 4.2.1.13, 4.3.1.17, 4.3.1.19 | soo:FBF35_04395 or soo:FBF35_00765 | -
Betaine-Aldehyde Dehydrogenase | Betaine aldehyde + H2O + NAD ⇌ BET + NADH + 2 H+ | cytosol | 1.2.1.8 | bbar:RHAL1_02307 | -
P-Cumic Alcohol:Nadp+ Oxidoreductase | H2O + NADP + Betaine aldehyde ⇌ NADPH + 2 H+ + BET | cytosol | 1.2.1.8 | bbar:RHAL1_02307 | -
ATP:L-homoserine O-phosphotransferase | ATP + L-Homoserine → ADP + H+ + O-Phospho-L-homoserine | cytosol | 2.7.1.39 | soo:FBF35_04095 | -
O-Phospho-L-homoserine phospho-lyase (adding water) | O-Phospho-L-homoserine + H2O → Phosphate + L-Threonine | cytosol | 4.2.3.1, 4.2.99.2 | soo:FBF35_01325 | -
L-serine dehydratase | L-Threonine → 2-Oxobutyrate + NH3 | cytosol | 4.3.1.19 | soo:FBF35_04395 | -

Genes: soo:FBF35_09675, soo:FBF35_05635, soo:FBF35_05640, soo:FBF35_04395, soo:FBF35_00765, htq:FRZ44_08400, fnc:HMPREF0946_01282, soo:FBF35_08185, hgi:ABY42_01815, amy:ADJ76_02660, soo:FBF35_01325, soo:FBF35_02260, soo:FBF35_05065, soo:FBF35_06615, bbar:RHAL1_02307, soo:FBF35_08915, kci:CKCE_0405, soo:FBF35_09670, cvt:B843_00365, soo:FBF35_04090, soo:FBF35_04095, thk:CCZ27_04215

Subsystem: Glycine, serine and threonine metabolism